EMBL GEMs Acetobacterium bakii DSM 8239: Cysteine Metabolism
Organism: Acetobacterium bakii DSM 8239
13 reactions and 14 genes.
The model file names no subsystems; reactions are grouped by the subsystem or pathway that their identifiers have in BiGG, VMH, KEGG or MetaCyc, so a group may be only a fragment of its pathway.

1. Alanyl aminopeptidase (cys-gly), EC 3.4.13.18
   Cys-Gly + H2O → L-Cysteine + Glycine  (cytosol)
   Genes: WP_050738728.1 or WP_050740212.1

2. Cysteine synthase  Thiosulfate, EC 2.5.1.47, 2.5.1.49, 4.2.99.8
   O-Acetyl-L-serine + Reduced thioredoxin + Thiosulfate ⇌ Acetate + L-Cysteine + H+ + Sulfite + Oxidized thioredoxin  (cytosol)
   Genes: WP_050740011.1

3. Cysteine Desulfhydrase, EC 4.4.1.8
   L-Cysteine + H2O → Hydrogen sulfide + Ammonium + Pyruvate  (cytosol)
   Genes: WP_050741081.1

4. Cysteine synthase, EC 2.5.1.65
   O-Acetyl-L-serine + Hydrogen sulfide → Acetate + L-Cysteine + H+  (cytosol)
   Genes: WP_050738935.1 or WP_050740011.1 or WP_050741320.1

5. Cysteine desulfurase
   L-Cysteine → L-Alanine + Sulfur  (cytosol)
   Genes: WP_050740225.1

6. Cysteine synthase, EC 2.5.1.47, 2.5.1.65
   O-Acetyl-L-serine + Hydrogen sulfide → Acetate + L-Cysteine  (cytosol)
   Genes: WP_050740011.1

7. Sulfate adenyltransferase, EC 2.7.7.4
   ATP + GTP + H2O + Sulfate → Adenosine 5'-phosphosulfate + GDP + Phosphate + Diphosphate  (cytosol)
   Genes: WP_050738965.1

8. Adenylyl-sulfate kinase, EC 2.7.1.25
   Adenosine 5'-phosphosulfate + ATP → ADP + H+ + 3'-Phosphoadenylyl sulfate  (cytosol)
   Genes: WP_050739061.1

9. Phosphoadenylyl-sulfate reductase (thioredoxin), EC 1.8.4.8
   3'-Phosphoadenylyl sulfate + Reduced thioredoxin → 2 H+ + Adenosine 3',5'-bisphosphate + Sulfite + Oxidized thioredoxin  (cytosol)
   Genes: WP_050739335.1 or WP_083439505.1

10. 3',5'-bisphosphate nucleotidase, EC 3.1.3.7
   H2O + Adenosine 3',5'-bisphosphate → AMP + Phosphate  (cytosol)

11. Phosphoadenylyl-sulfate reductase (glutaredoxin), EC 1.8.4.8
   Glutaredoxin (reduced) + 3'-Phosphoadenylyl sulfate → Glutaredoxin (oxidized) + 2 H+ + Adenosine 3',5'-bisphosphate + Sulfite  (cytosol)
   Genes: WP_050740207.1

12. Serine O-acetyltransferase, EC 2.3.1.30
   Acetyl-CoA + L-Serine ⇌ O-Acetyl-L-serine + Coenzyme A  (cytosol)
   Genes: WP_050739443.1

13. O-acetyl-L-serine sulfhydrylase, EC 2.5.1.47
   O-Acetyl-L-serine + Thiosulfate → Acetate + S-Sulfo-L-cysteine  (cytosol)
   Genes: WP_050740011.1 or WP_050740053.1